One subsystem of Path2Models BMID000000141115, a genome-scale metabolic model of Brugia malayi: 21 reactions and 23 genes.
The model assigns no subsystems; reactions are grouped by the KEGG pathway of their KEGG reaction, so a group may be only a fragment of its pathway. Arrows are two-way because the pipeline did not curate directions.

reaction | equation | compartment | EC | gene rule | PMID
D-glucose-6-phosphate:NADP+ 1-oxidoreductase | H(+) + 6-O-phosphono-D-glucono-1,5-lactone + NADPH <=> NADP(+) + beta-D-glucose 6-phosphate(2-) | intracellular | 1.1.1.49 | Bma-gspd-1 | -
6-phospho-D-gluconate:NADP+ 2-oxidoreductase (decarboxylating) | CO(2) + D-ribulose 5-phosphate(2-) + NADPH <=> 6-phosphonatooxy-D-gluconate + NADP(+) | intracellular | 1.1.1.-, 1.1.1.44 | Bm13964 | -
Isocitrate:NADP+ oxidoreductase (decarboxylating) | CO(2) + 2-oxoglutarate + NADPH <=> NADP(+) + isocitrate(3-) | intracellular | 1.1.1.42 | Bma-idh-2 or Bma-idha-1 or Bma-idhb-1 or Bm7104 | -
glutathione:NADP+ oxidoreductase | H(+) + glutathione disulfide(2-) + NADPH <=> NADP(+) + 2 glutathione | intracellular | 1.6.4.2, 1.8.1.7 | Bma-gsr-1 | -
glutathione:hydrogen-peroxide oxidoreductase | hydrogen peroxide + 2 glutathione <=> glutathione disulfide(2-) + 2 H2O | intracellular | 1.11.1.9 | Bm5237 or Bm2151 | -
gamma-L-glutamyl-L-cysteine:glycine ligase (ADP-forming) | H(+) + glutathione + ADP + phosphate <=> glycine + ATP + L-gamma-glutamyl-L-cysteinate(1-) | intracellular | 6.3.2.3 | Bma-gss-1 | -
L-glutamate:L-cysteine gamma-ligase (ADP-forming) | H(+) + L-gamma-glutamyl-L-cysteinate(1-) + ADP + phosphate <=> ATP + L-cysteine zwitterion + L-glutamate | intracellular | 6.3.2.2 | Bma-gcs-1 or Bm3077 | -
L-cysteinylglycine dipeptidase | H2O + L-cysteinylglycine <=> glycine + L-cysteine zwitterion | intracellular | 3.4.11.1, 3.4.11.2, 3.4.11.23, 3.4.13.-, 3.4.13.18, 3.4.13.3 | Bm5654 or Bma-lap-2 | -
R04951 | H2O + R-S-Cysteinylglycine <=> S-alkyl-L-cysteine + glycine | intracellular | 3.4.11.1, 3.4.11.2, 3.4.11.23, 3.4.13.- | Bm5654 or Bma-lap-2 | -
(5-Glutamyl)-peptide:amino-acid 5-glutamyltransferase | H2O + R-S-Glutathione <=> H(+) + R-S-Cysteinylglycine + L-glutamate | intracellular | 2.3.2.2 | Bm4651 | -
glutathione gamma-glutamylaminopeptidase | H2O + glutathione <=> L-cysteinylglycine + L-glutamate | intracellular | 2.3.2.2, 3.4.11.4, 3.4.19.13 | Bm4651 | -
glutathione:L-amino-acid 5-glutamyltransferase | H(+) + an L-amino acid + glutathione <=> 5-L-glutamyl amino acid + L-cysteinylglycine | intracellular | 2.3.2.2 | Bm4651 | -
RX:glutathione R-transferase | hexyl group + R-S-Glutathione <=> glutathione + RX | intracellular | 2.5.1.18 | Bma-gst-1 or Bma-gsto-3 or Bm17385 or Bm9963 | -
trypanathione:NADP+ oxidoreductase | H(+) + trypanothione disulfide(1+) + NADPH <=> trypanothione(1+) + NADP(+) | intracellular | 1.8.1.12 | Bma-rnr-1 or Bma-rnr-2 | -
2'-deoxyribonucleoside-diphosphate:trypanothione-disulfide 2'-oxidoreductase | H2O + 2'-deoxyribonucleoside diphosphate + trypanothione disulfide(1+) <=> trypanothione(1+) + ribonucleoside diphosphate | intracellular | 1.17.4.1 | Bma-rnr-1 or Bma-rnr-2 | -
trypanothione:hydroperoxide oxidoreductase | H2O + trypanothione disulfide(1+) + a primary alcohol <=> trypanothione(1+) + alkyl hydroperoxide | intracellular | 1.11.1.15 | Bma-rnr-1 or Bma-rnr-2 | -
2'-deoxyribonucleoside-diphosphate:tryparedoxin-disulfide 2'-oxidoreductase | H2O + 2'-deoxyribonucleoside diphosphate + Tryparedoxin disulfide <=> ribonucleoside diphosphate + Tryparedoxin | intracellular | 1.17.4.1 | Bma-rnr-1 or Bma-rnr-2 | -
L-ornithine carboxy-lyase (putrescine-forming) | H(+) + L-ornithinium(1+) <=> putrescine + CO(2) | intracellular | 4.1.1.17 | Bm4998 | -
S-adenosylmethioninamine:putrescine 3-aminopropyltransferase | H(+) + spermidine(3+) + 5'-S-methyl-5'-thioadenosine <=> putrescine + S-adenosylmethioninaminium | intracellular | 2.5.1.16 | Bma-spds-1 | -
S-adenosylmethioninamine:spermidine 3-aminopropyltransferase | H(+) + 5'-S-methyl-5'-thioadenosine + spermine(4+) <=> spermidine(3+) + S-adenosylmethioninaminium | intracellular | 2.5.1.16, 2.5.1.22 | Bma-spds-1 | -
S-adenosylmethioninamine:cadaverine 3-aminopropyltransferase | H(+) + 5'-S-methyl-5'-thioadenosine + aminopropylcadaverine <=> S-adenosylmethioninaminium + cadaverine | intracellular | 2.5.1.16 | Bma-spds-1 | -

Genes: Bm13964, Bma-gspd-1, Bma-spds-1, Bm4998, Bm5654, Bma-lap-2, Bm4651, Bm5237, Bm2151, Bma-idh-2, Bma-idha-1, Bma-idhb-1, Bm7104, Bma-gss-1, Bma-gcs-1, Bm3077, Bma-gst-1, Bma-gsto-3, Bm17385, Bm9963, Bma-gsr-1, Bma-rnr-1, Bma-rnr-2

Subsystem: Glutathione metabolism